Organism: Micromonas commoda
Source: MapMan bin assignment (PLAZA 5.0)

HD1 deacetylase family (10):
MCO02G223, MCO05G109, MCO07G471, MCO09G838, MCO10G337, MCO10G368, MCO13G209, MCO13G549, MCO13G627, MCO15G556

SIRTUIN deacetylase (3):
MCO09G442, MCO09G505, MCO15G064

MapMan bin: Chromatin organisation > post-translational histone modification > histone deacetylation
Identifier: 12.3.2
Parent bin: Chromatin organisation > post-translational histone modification
Child terms with annotated genes: Chromatin organisation > post-translational histone modification > histone deacetylation > HD1 histone deacetylase family (10); Chromatin organisation > post-translational histone modification > histone deacetylation > SIRTUIN histone deacetylase (3)
